Heparin biosynthesis in Mus musculus

Class: Glycan metabolism. Proteins placed by automatic annotation (unreviewed entries).

Member: heparosan-N-sulfate-glucuronate 5-epimerase (EC 5.1.3.17). Genes: Glce (Q69ZY0)
  [heparosan-N-sulfate](n) = [heparan-N-sulfate](n) [RHEA:20197]
Other members. Genes: Ndst3 (D3YXE5)
